MapMan bin: Cell cycle organisation > DNA replication > elongation > DNA polymerase alpha complex > catalytic component POLA1
Species: Miscanthus sinensis
Database: MapMan bin assignment (PLAZA 5.0)
Identifier: 13.2.3.1.1
Parent bin: Cell cycle organisation > DNA replication > elongation > DNA polymerase alpha complex

Genes assigned to this bin (2):
- Misin05G365700
- Misin06G337700
